# Photosynthesis > photophosphorylation > linear electron flow > ferredoxin-NADP reductase (FNR) activity > FNR membrane-tethering

Organism: Physcomitrium patens
Source: MapMan bin assignment (MapMan store resource 542)

Photosynthesis > photophosphorylation > linear electron flow > ferredoxin-NADP reductase (FNR) activity > FNR membrane-tethering > FNR-recruitment protein (TROL) (3):
pp3c20_13120v3.1, pp3c10_10490v3.1, pp3c14_24370v3.1

Photosynthesis > photophosphorylation > linear electron flow > ferredoxin-NADP reductase (FNR) activity > FNR membrane-tethering > FNR-interacting protein (TIC62) (1):
pp3c10_3330v3.1

Identifier: 1.1.5.2.2
Parent bin: Photosynthesis > photophosphorylation > linear electron flow > ferredoxin-NADP reductase (FNR) activity
Child terms with annotated genes: Photosynthesis > photophosphorylation > linear electron flow > ferredoxin-NADP reductase (FNR) activity > FNR membrane-tethering > FNR-recruitment protein (TROL) (3); Photosynthesis > photophosphorylation > linear electron flow > ferredoxin-NADP reductase (FNR) activity > FNR membrane-tethering > FNR-interacting protein (TIC62) (1)
